A KEGG organism pathway
Organism: Leptospira kirschneri (Prokaryotes > Bacteria > Spirochaetota > Leptospira)
Genes are placed on KEGG's reference pathway by orthology. The organism may not use every step.

## Reactions
- Succinate + Quinone => Fumarate + Hydroquinone. Quinone + Succinate <=> Hydroquinone + Fumarate (R02164, EC 1.3.5.1). Catalysed by succinate dehydrogenase flavoprotein subunit: FH602_18485; succinate dehydrogenase iron-sulfur subunit: FH602_18490; succinate dehydrogenase cytochrome b subunit: FH602_18480.
- Ubiquinone + NADH + H+ => Ubiquinol + NAD+. Ubiquinone + NADH + H+ + 4 H+ <=> Ubiquinol + NAD+ + 4 H+ (R11945, EC 7.1.1.2). Catalysed by NADH-quinone oxidoreductase subunit A: FH602_09040; NADH-quinone oxidoreductase subunit B: FH602_09035; NADH-quinone oxidoreductase subunit C: FH602_09030; NADH-quinone oxidoreductase subunit D: FH602_09025; NADH-quinone oxidoreductase subunit E: nuoE (FH602_09020); NADH-quinone oxidoreductase subunit F: nuoF (FH602_09015); NADH-quinone oxidoreductase subunit G: FH602_06235; NADH-quinone oxidoreductase subunit H: nuoH (FH602_09010); NADH-quinone oxidoreductase subunit I: FH602_06240; NADH-quinone oxidoreductase subunit J: FH602_09005; NADH-quinone oxidoreductase subunit K: nuoK (FH602_09000); NADH-quinone oxidoreductase subunit L: nuoL (FH602_08995); NADH-quinone oxidoreductase subunit M: FH602_08990; NADH-quinone oxidoreductase subunit N: FH602_08985.

## Other genes on the map
- FH602_00615: NAD(P)/FAD-dependent oxidoreductase [K03885; EC 1.6.5.9]
- cyoE (FH602_06565): heme o synthase [K02257; EC 2.5.1.141]
- FH602_07260: cytochrome C oxidase subunit IV family protein [K02277; EC 7.1.1.9]
- FH602_06595: cytochrome c oxidase subunit 3 family protein [K02276; EC 7.1.1.9]
- ctaD (FH602_06590): cytochrome c oxidase subunit I [K02274; EC 7.1.1.9]
- coxB (FH602_06585): cytochrome c oxidase subunit II [K02275; EC 7.1.1.9]
- FH602_06570: COX15/CtaA family protein [K02259; EC 1.17.99.9]
- atpA (FH602_11485): F0F1 ATP synthase subunit alpha [K02111; EC 7.1.2.2, 7.2.2.1]
- atpD (FH602_11495): F0F1 ATP synthase subunit beta [K02112; EC 7.1.2.2, 7.2.2.1]
- atpG (FH602_11490): ATP synthase F1 subunit gamma [K02115]
- atpH (FH602_11480): ATP synthase F1 subunit delta [K02113]
- atpC (FH602_11500): ATP synthase F1 subunit epsilon [K02114]
- atpB (FH602_11465): F0F1 ATP synthase subunit A [K02108]
- FH602_11475: F0F1 ATP synthase subunit B [K02109]
- FH602_11470: ATP synthase F0 subunit C [K02110]
- FH602_07210: inorganic diphosphatase [K01507; EC 3.6.1.1]
- ppk1 (FH602_19830): polyphosphate kinase 1 [K00937; EC 2.7.4.1]

This pathway is Oxidative phosphorylation - Leptospira kirschneri.
KEGG pathway lkr00190
Class: Metabolism > Energy metabolism

## Modules complete in this genome
- NADH:quinone oxidoreductase, prokaryotes (M00144)
- Cytochrome c oxidase, prokaryotes (M00155)
- F-type ATPase, prokaryotes and chloroplasts (M00157)
